Histidine metabolism - Desulfoferula mesophila
KEGG pathway dmp00340
Organism: Desulfoferula mesophila (Prokaryotes > Bacteria > Thermodesulfobacteriota > Desulfoferula)
Derived from the reference map by orthology, which does not show that the pathway is active here.
Class: Metabolism > Amino acid metabolism

## Histidine biosynthesis, PRPP => histidine (module M00026, partly present)
(1) 5-Phospho-alpha-D-ribose 1-diphosphate <=> 1-(5-Phospho-D-ribosyl)-ATP. 1-(5-Phospho-D-ribosyl)-ATP + Diphosphate <=> ATP + 5-Phospho-alpha-D-ribose 1-diphosphate (R01071, EC 2.4.2.17). Catalysed by ATP phosphoribosyltransferase: hisG (FAK_38830).
(2) 1-(5-Phospho-D-ribosyl)-ATP => Phosphoribosyl-AMP. Reaction R04035. No gene is listed for this step.
(3) Phosphoribosyl-AMP => 5-(5-Phospho-D-ribosylaminoformimino)-1-(5-phosphoribosyl)-imidazole-4-carboxamide. Phosphoribosyl-AMP + H2O <=> 5-(5-Phospho-D-ribosylaminoformimino)-1-(5-phosphoribosyl)-imidazole-4-carboxamide (R04037, EC 3.5.4.19). Catalysed by phosphoribosyl-AMP cyclohydrolase: hisI (FAK_38840).
(4) 5-(5-Phospho-D-ribosylaminoformimino)-1-(5-phosphoribosyl)-imidazole-4-carboxamide <=> N-(5'-Phospho-D-1'-ribulosylformimino)-5-amino-1-(5''-phospho-D-ribosyl)-4-imidazolecarboxamide (R04640, EC 5.3.1.16). Catalysed by phosphoribosylformimino-5-aminoimidazole carboxamide ribotide isomerase: hisA (FAK_28500).
(5) N-(5'-Phospho-D-1'-ribulosylformimino)-5-amino-1-(5''-phospho-D-ribosyl)-4-imidazolecarboxamide => D-erythro-1-(Imidazol-4-yl)glycerol 3-phosphate. N-(5'-Phospho-D-1'-ribulosylformimino)-5-amino-1-(5''-phospho-D-ribosyl)-4-imidazolecarboxamide + L-Glutamine <=> D-erythro-1-(Imidazol-4-yl)glycerol 3-phosphate + 1-(5'-Phosphoribosyl)-5-amino-4-imidazolecarboxamide + L-Glutamate (R04558, EC 4.3.2.10). Catalysed by imidazole glycerol-phosphate synthase subunit HisF: hisF (FAK_28020); imidazole glycerol-phosphate synthase subunit HisH: hisH1 (FAK_28030).
(6) D-erythro-1-(Imidazol-4-yl)glycerol 3-phosphate => 3-(Imidazol-4-yl)-2-oxopropyl phosphate. D-erythro-1-(Imidazol-4-yl)glycerol 3-phosphate <=> 3-(Imidazol-4-yl)-2-oxopropyl phosphate + H2O (R03457, EC 4.2.1.19). Catalysed by imidazoleglycerol-phosphate dehydratase: hisB (FAK_28480).
(7) 3-(Imidazol-4-yl)-2-oxopropyl phosphate <=> L-Histidinol phosphate. L-Histidinol phosphate + 2-Oxoglutarate <=> 3-(Imidazol-4-yl)-2-oxopropyl phosphate + L-Glutamate (R03243, EC 2.6.1.9). Catalysed by histidinol-phosphate aminotransferase: hisC (FAK_02450), hisC2 (FAK_27640).
(8) L-Histidinol phosphate => L-Histidinol. Reaction R03013. No gene is listed for this step.
(9) L-Histidinol => L-Histidinal. L-Histidinol + NAD+ <=> L-Histidinal + NADH + H+ (R03012, EC 1.1.1.23). Catalysed by histidinol dehydrogenase: FAK_21510.
(10) L-Histidinal => L-Histidine. L-Histidinal + H2O + NAD+ <=> L-Histidine + NADH + H+ (R01163, EC 1.1.1.23). Catalysed by histidinol dehydrogenase: FAK_21510.
